L-arginine biosynthesis in Pseudaminobacter salicylatoxidans

Class: Amino-acid biosynthesis. Proteins placed by automatic annotation (unreviewed entries).

Sub-pathway: N(2)-acetyl-L-ornithine from L-glutamate
Step 1 of 4: amino-acid N-acetyltransferase (EC 2.3.1.1); glutamate N-acetyltransferase (EC 2.3.1.35). Genes: argJ (C7441_10415, A0A316C4W1)
  L-glutamate + acetyl-CoA = N-acetyl-L-glutamate + CoA + H(+) [RHEA:24292]
  N(2)-acetyl-L-ornithine + L-glutamate = N-acetyl-L-glutamate + L-ornithine [RHEA:15349]
Step 2 of 4: acetylglutamate kinase (EC 2.7.2.8). Genes: argB (C7441_10632, A0A316C303)
  N-acetyl-L-glutamate + ATP = N-acetyl-L-glutamyl 5-phosphate + ADP [RHEA:14629]
Step 3 of 4: N-acetyl-gamma-glutamyl-phosphate reductase (EC 1.2.1.38). Genes: argC (C7441_102280, A0A316C9J6)
  N-acetyl-L-glutamate 5-semialdehyde + phosphate + NADP(+) = N-acetyl-L-glutamyl 5-phosphate + NADPH + H(+) [RHEA:21588]
Step 4 of 4: acetylornithine transaminase (EC 2.6.1.11). Genes: argD (C7441_110166, A0A316C0U6)
  N(2)-acetyl-L-ornithine + 2-oxoglutarate = N-acetyl-L-glutamate 5-semialdehyde + L-glutamate [RHEA:18049]

Sub-pathway: carbamoyl phosphate from bicarbonate
Step 1 of 1: carbamoyl-phosphate synthase (glutamine-hydrolyzing) (EC 6.3.5.5). Genes: carA (C7441_11295, A0A316BZM0)
  hydrogencarbonate + L-glutamine + 2 ATP + H2O = carbamoyl phosphate + L-glutamate + 2 ADP + phosphate + 2 H(+) [RHEA:18633]
  L-glutamine + H2O = L-glutamate + NH4(+) [RHEA:15889]
Step 1 of 1: carbamoyl-phosphate synthase (glutamine-hydrolyzing) (EC 6.3.5.5); carbamoyl-phosphate synthase (ammonia) (EC 6.3.4.16). Genes: carB (C7441_11288, A0A316BZL2)
  hydrogencarbonate + L-glutamine + 2 ATP + H2O = carbamoyl phosphate + L-glutamate + 2 ADP + phosphate + 2 H(+) [RHEA:18633]
  hydrogencarbonate + NH4(+) + 2 ATP = carbamoyl phosphate + 2 ADP + phosphate + 2 H(+) [RHEA:18029]

Sub-pathway: L-arginine from L-ornithine and carbamoyl phosphate
Step 2 of 3: argininosuccinate synthase (EC 6.3.4.5). Genes: argG (C7441_11355, A0A316C0Z0)
  L-citrulline + L-aspartate + ATP = 2-(N(omega)-L-arginino)succinate + AMP + diphosphate + H(+) [RHEA:10932]
Step 3 of 3: argininosuccinate lyase (EC 4.3.2.1). Genes: argH (C7441_10474, A0A316C5I8), argH (C7441_10113, A0A316C8M2)
  2-(N(omega)-L-arginino)succinate = fumarate + L-arginine [RHEA:24020]
